A KEGG organism pathway
Organism: Vibrio pelagius (Prokaryotes > Bacteria > other Gammaproteobacteria > Vibrio)
Projected from a reference pathway through KEGG orthologs, so not all of it need apply to this organism.

Genes
- rnc (LZI70_09330): ribonuclease III [K03685; EC 3.1.26.3]
- orn (LZI70_05780): oligoribonuclease [K13288; EC 3.1.-.-]

This pathway is Ribosome biogenesis in eukaryotes - Vibrio pelagius.
KEGG pathway vpg03008
Class: Genetic Information Processing > Translation
